Coenzyme F0 biosynthesis in Amycolatopsis camponoti

Class: Cofactor biosynthesis. Proteins placed by automatic annotation (unreviewed entries).

Member: 5-amino-6-(D-ribitylamino)uracil--L-tyrosine 4-hydroxyphenyl transferase (EC 2.5.1.147); 7,8-didemethyl-8-hydroxy-5-deazariboflavin synthase (EC 4.3.1.32). Genes: AA23TX_01563 (A0A6I8LHW1)
  5-amino-6-(D-ribitylamino)uracil + L-tyrosine + S-adenosyl-L-methionine = 5-amino-5-(4-hydroxybenzyl)-6-(D-ribitylimino)-5,6-dihydrouracil + 2-iminoacetate + 5'-deoxyadenosine + L-methionine + H(+) [RHEA:55200]
  5-amino-5-(4-hydroxybenzyl)-6-(D-ribitylimino)-5,6-dihydrouracil + S-adenosyl-L-methionine = 7,8-didemethyl-8-hydroxy-5-deazariboflavin + 5'-deoxyadenosine + L-methionine + NH4(+) + H(+) [RHEA:55204]
